# Cell cycle organisation > DNA replication > maturation > ribonuclease H2 complex > subunit B

Organism: Fragaria vesca
Source: MapMan bin assignment (PLAZA 5.0)

Genes assigned to this bin (1):
- FvH4_2g36540

Identifier: 13.2.4.1.2
Parent bin: Cell cycle organisation > DNA replication > maturation > ribonuclease H2 complex
